5-phospho-alpha-D-ribose 1-diphosphate biosynthesis in Pandoraea communis

Class: Metabolic intermediate biosynthesis. Proteins placed by automatic annotation (unreviewed entries).

Sub-pathway: 5-phospho-alpha-D-ribose 1-diphosphate from D-ribose 5-phosphate (route I)
Step 1 of 1: ribose-phosphate diphosphokinase (EC 2.7.6.1). Genes: prs (PCO31111_00285, A0A5E4RM59)
  D-ribose 5-phosphate + ATP = 5-phospho-alpha-D-ribose 1-diphosphate + AMP + H(+) [RHEA:15609]

Sub-pathway: 5-phospho-alpha-D-ribose 1-diphosphate from D-ribose 5-phosphate (route II)
Step 3 of 3: ribose 1,5-bisphosphate phosphokinase (EC 2.7.4.23). Genes: phnN (PCO31111_00251, A0A5E4RPL1)
  alpha-D-ribose 1,5-bisphosphate + ATP = 5-phospho-alpha-D-ribose 1-diphosphate + ADP [RHEA:20109]
